Organism: Affinirhizobium straminoryzae. Proteins placed by automatic annotation (unreviewed entries).

Sub-pathway: L-valine from pyruvate
Step 1 of 4: acetolactate synthase (EC 2.2.1.6). Genes: ilvN (FNA46_15180, A0A549T6E6), FNA46_15185 (A0A549T6I7)
  2 pyruvate + H(+) = (2S)-2-acetolactate + CO2 [RHEA:25249]
Step 2 of 4: ketol-acid reductoisomerase (NADP(+)) (EC 1.1.1.86); ketol-acid reductoisomerase [NAD(P)(+)] (EC 1.1.1.383). Genes: ilvC (FNA46_15090, A0A549T6D8)
  (2R)-2,3-dihydroxy-3-methylbutanoate + NADP(+) = (2S)-2-acetolactate + NADPH + H(+) [RHEA:22068]
  (2R,3R)-2,3-dihydroxy-3-methylpentanoate + NADP(+) = (S)-2-ethyl-2-hydroxy-3-oxobutanoate + NADPH + H(+) [RHEA:13493]
Step 3 of 4: dihydroxy-acid dehydratase (EC 4.2.1.9). Genes: ilvD (FNA46_25325, A0A549SLL4)
  (2R,3R)-2,3-dihydroxy-3-methylpentanoate = (S)-3-methyl-2-oxopentanoate + H2O [RHEA:27694]
  (2R)-2,3-dihydroxy-3-methylbutanoate = 3-methyl-2-oxobutanoate + H2O [RHEA:24809]

Pathway: L-valine biosynthesis (amino-acid biosynthesis) in Affinirhizobium straminoryzae.
